MyD88-independent TLR4 cascade

Organism: Schizosaccharomyces pombe
Source: Reactome R-SPO-166166; GO: MyD88-independent toll-like receptor signaling pathway (GO:0002756)

Inferred computationally, by protein orthology, from the curated human pathway; names of forms and residue numbers follow that pathway's proteins.

References, PMID: 15276183, 18222170, 14556004, 12539043, 18297073, 12855817

Part of: Toll Like Receptor 4 (TLR4) Cascade
Contains the pathways:
- TRIF (TICAM1)-mediated TLR4 signaling

Participating genes (sub-pathways included) (15): atf1, atf21, atf31, byr1, paa1, par1, par2, pmp1, ppa1, ppa2, psk1, skh1, spm1, sty1, wis1